Path2Models BMID000000142423: Reactions with no subsystem
Organism: Candidatus Blochmannia chromaiodes str. 640
13 reactions and 21 genes.

- AH2 + fumarate(2-) <=> succinate(2-) + an oxidized electron acceptor in the intracellular. succinate:acceptor oxidoreductase (EC 1.3.99.1), encoded by BCHRO640_346 or BCHRO640_347 or BCHRO640_348 or BCHRO640_349.
- H(+) + thioredoxin + trioxidosulfanidosulfate(1-) + O-acetyl-L-serine zwitterion <=> thioredoxin disulfide + acetate + L-cysteine zwitterion + HSO(3)(-) in the intracellular. O3-acetyl-L-serine:thiosulfate 2-amino-2-carboxyethyltransferase (reducing, L-cysteine-forming) (EC 2.5.1.47, 2.5.1.49, 4.2.99.8), encoded by BCHRO640_540.
- H2O + cystathionine <=> homocysteine zwitterion + NH4(+) + pyruvate in the intracellular. Cystathionine L-homocysteine-lyase (deaminating) (EC 4.4.1.8), encoded by BCHRO640_068.
- pyruvate + 2-Hydroxyethyl-ThPP <=> H(+) + 2-acetyllactate + Thiamine diphosphate in the intracellular. 2-Acetolactate pyruvate-lyase (carboxylating) (EC 2.2.1.6), encoded by BCHRO640_635 or BCHRO640_636.
- CoA + pyruvate + NAD(+) <=> NADH(2-) + CO(2) + acetyl-CoA(4-) in the intracellular. pyruvate:NAD+ 2-oxidoreductase (CoA-acetylating) (EC 1.2.1.-, 1.2.1.51, 1.2.4.1, 1.8.1.4, 2.3.1.12), encoded by BCHRO640_157 or BCHRO640_158 or BCHRO640_159.
- acetyl-CoA(4-) + Carboxybiotin-carboxyl-carrier protein <=> malonyl-CoA(5-) + Holo-[carboxylase] in the intracellular. Acetyl-CoA:carbon-dioxide ligase (ADP-forming) (EC 6.4.1.2), encoded by BCHRO640_303 or BCHRO640_307 or BCHRO640_308 or BCHRO640_526.
- ATP + bicarbonate + Holo-[carboxylase] <=> Carboxybiotin-carboxyl-carrier protein + ADP + phosphate in the intracellular. biotin-carboxyl-carrier-protein:carbon-dioxide ligase (ADP-forming) (EC 6.3.4.14), encoded by BCHRO640_307 or BCHRO640_303 or BCHRO640_308 or BCHRO640_526.
- CoA + 2-oxoglutarate + NAD(+) <=> NADH(2-) + CO(2) + succinyl-CoA(5-) in the intracellular. 2-Oxoglutarate dehydrogenase complex (EC 1.2.1.52, 1.2.4.2, 1.8.1.4, 2.3.1.61), encoded by BCHRO640_157 or BCHRO640_350 or BCHRO640_351.
- 2 H(+) + 2-oxoglutarate + Enzyme N6-(lipoyl)lysine <=> CO(2) + [Dihydrolipoyllysine-residue succinyltransferase] S-succinyldihydrolipoyllysine in the intracellular. 2-oxoglutarate:[dihydrolipoyllysine-residue succinyltransferase]-lipoyllysine 2-oxidoreductase (decarboxylating, acceptor-succinylating) (EC 1.2.4.2), encoded by BCHRO640_157 or BCHRO640_350 or BCHRO640_351.
- NAD(+) + (2R,3S)-3-isopropylmalate(2-) <=> NADH(2-) + CO(2) + 4-methyl-2-oxopentanoate in the intracellular. RXN-13158.c (EC 1.1.1.85), encoded by BCHRO640_137.
- 3 H(+) + 2 NADH(2-) + L-histidine zwitterion <=> L-histidinol(1+) + H2O + 2 NAD(+) in the intracellular. L-Histidinol:NAD+ oxidoreductase (EC 1.1.1.23), encoded by BCHRO640_492.
- (2S)-2-isopropylmalate(2-) <=> (2R,3S)-3-isopropylmalate(2-) in the intracellular. 3-isopropylmalate dehydratase (EC 4.2.1.33), encoded by BCHRO640_136 or BCHRO640_135.
- glycine + L-tyrosine zwitterion + L-aspartate(1-) + L-lysinium(1+) + L-threonine zwitterion + L-isoleucine zwitterion + L-leucine zwitterion + L-valine zwitterion + L-argininium(1+) + L-asparagine zwitterion + glutamate(1-) + L-glutamine zwitterion + L-proline + L-histidine zwitterion + L-alanine zwitterion + L-serine + L-cysteine zwitterion + L-methionine zwitterion + L-phenylalanine + L-tryptophan zwitterion + AMP + GMP(3-) + CMP + UMP(2-) + dAMP + dGMP(2-) + dCMP(2-) + dTMP + glycogen + ATP => ADP + phosphate + biomass in the biomass. BIOMASS_REACTION, no gene assigned.